One subsystem of Gut microbiome atlas model msp_0384, a genome-scale metabolic model of unclassified Clostridiales 5 (metagenomic species pangenome msp_0384): 3 reactions.
The model file names no subsystems; reactions are grouped by the subsystem or pathway that their identifiers have in BiGG, VMH, KEGG or MetaCyc, so a group may be only a fragment of its pathway.

1. rxn07679, EC 4.2.1.17, 4.2.1.74
   H2O + trans-2-Enoyl-OPC8-CoA => 3-Hydroxy-OPC8-CoA  (cytosol)

2. rxn07683, EC 4.2.1.17, 4.2.1.74
   H2O + trans-2-Enoyl-OPC6-CoA => 3-Hydroxy-OPC6-CoA  (cytosol)

3. rxn07687, EC 4.2.1.17, 4.2.1.74
   H2O + trans-2-Enoyl-OPC4-CoA => 3-Hydroxy-OPC4-CoA  (cytosol)

Subsystem: alpha-Linolenic acid metabolism